Carotenoid biosynthesis - Natranaeroarchaeum sulfidigenes
KEGG pathway hara00906
Organism: Natranaeroarchaeum sulfidigenes (Prokaryotes > Archaea > Methanobacteriota > Natranaeroarchaeum)
Projected from a reference pathway through KEGG orthologs, so not all of it need apply to this organism.
Class: Metabolism > Metabolism of terpenoids and polyketides

Bacterioruberin biosynthesis, archaea, lycopene => bacterioruberin (module M01041, complete in this genome)
(1) Lycopene => Dihydroisopentenyldehydrorhodopin. Dimethylallyl diphosphate + Lycopene + H2O <=> Dihydroisopentenyldehydrorhodopin + Diphosphate (R12285, EC 2.5.1.150). Catalysed by lycopene elongase/hydratase (dihydrobisanhydrobacterioruberin-forming): ubiA2 (AArcS_2863).
(2) Dihydroisopentenyldehydrorhodopin => Isopentenyldehydrorhodopin. Dihydroisopentenyldehydrorhodopin + Acceptor <=> Isopentenyldehydrorhodopin + Reduced acceptor (R12708, EC 1.3.99.37). Catalysed by 1-hydroxy-2-isopentenylcarotenoid 3,4-desaturase: AArcS_2785, AArcS_2862.
(3) Isopentenyldehydrorhodopin => Dihydrobisanhydrobacterioruberin. Dimethylallyl diphosphate + Isopentenyldehydrorhodopin + H2O <=> Dihydrobisanhydrobacterioruberin + Diphosphate (R12286, EC 2.5.1.150). Catalysed by lycopene elongase/hydratase (dihydrobisanhydrobacterioruberin-forming): ubiA2.
(4) Dihydrobisanhydrobacterioruberin => Bisanhydrobacterioruberin. Dihydrobisanhydrobacterioruberin + Acceptor <=> Bisanhydrobacterioruberin + Reduced acceptor (R12709, EC 1.3.99.37). Catalysed by 1-hydroxy-2-isopentenylcarotenoid 3,4-desaturase: AArcS_2785, AArcS_2862.
(5) Bisanhydrobacterioruberin => Monoanhydrobacterioruberin. Monoanhydrobacterioruberin <=> Bisanhydrobacterioruberin + H2O (R12712, EC 4.2.1.161). Catalysed by bisanhydrobacterioruberin hydratase: AArcS_2864.
(6) Monoanhydrobacterioruberin => Bacterioruberin. Bacterioruberin <=> Monoanhydrobacterioruberin + H2O (R12711, EC 4.2.1.161). Catalysed by bisanhydrobacterioruberin hydratase: AArcS_2864.

Zeaxanthin biosynthesis, lycopene => beta-carotene => zeaxanthin (module M01045, partly present)
(1) Lycopene <=> gamma-Carotene (R05341, EC 5.5.1.19). Catalysed by lycopene beta-cyclase: AArcS_2590.
(2) gamma-Carotene <=> beta-Carotene (R03824, EC 5.5.1.19). Catalysed by lycopene beta-cyclase: AArcS_2590.
(3) beta-Carotene => beta-Cryptoxanthin. Reaction R07558. No gene is listed for this step.
(4) beta-Cryptoxanthin => Zeaxanthin. Reaction R07559. No gene is listed for this step.

Further reactions
* Geranylgeranyl diphosphate => Prephytoene diphosphate. 2 Geranylgeranyl diphosphate <=> Diphosphate + Prephytoene diphosphate (R02065, EC 2.5.1.32). Catalysed by 15-cis-phytoene synthase: erg92 (AArcS_2865).
* Prephytoene diphosphate => 15-cis-Phytoene. Prephytoene diphosphate <=> Diphosphate + 15-cis-Phytoene (R04218, EC 2.5.1.32). Catalysed by 15-cis-phytoene synthase: erg92.
* Prephytoene diphosphate => 15-cis-Phytoene. Prephytoene diphosphate <=> all-trans-Phytoene + Diphosphate (R07270, EC 2.5.1.32). Catalysed by 15-cis-phytoene synthase: erg92.

Modules complete in this genome
* Bacterioruberin biosynthesis, archaea, lycopene => bacterioruberin (M01041)
